EMBL GEMs Desulfocapsa sulfexigens DSM 10523: Lysine metabolism
Organism: Desulfocapsa sulfexigens DSM 10523
6 reactions and 3 genes.
The model file names no subsystems; reactions are grouped by the subsystem or pathway that their identifiers have in BiGG, VMH, KEGG or MetaCyc, so a group may be only a fragment of its pathway.

reaction | equation | compartment | EC | gene rule | PMID
LYSMO: Lysine oxygenase | L-Lysine + O2 => CO2 + H+ + H2O + 5-Aminopentanamide | cytosol | 1.13.12.2 | - | -
APENTAMAH | H2O + 5-Aminopentanamide => 5-Aminopentanoate + Ammonia | cytosol | 3.5.1.30 | WP_015403618.1 | -
APTNAT: 5-aminopentanoate:2-oxoglutarate aminotransferase | 2-Oxoglutarate + 5-Aminopentanoate <=> L-Glutamate + 5-Oxopentanoate | cytosol | 2.6.1.48 | - | -
OXPTNDH: Glutarate-semialdehyde:NAD+ oxidoreductase | H2O + NAD+ + 5-Oxopentanoate => 2 H+ + NADH + Glutarate | cytosol | 1.2.1.20 | WP_015405356.1 or WP_015405396.1 | -
GLCOAS: Glutaryl-CoA synthetase | ATP + CoA + Glutarate => ADP + Phosphate + Glutaryl-CoA | cytosol | 6.2.1.6 | - | -
GLUTCOADHc: Glutaryl-CoA dehydrogenase (citosol) | FAD + H+ + Glutaryl-CoA => Crotonoyl-CoA + CO2 + FADH2 | cytosol | 1.3.99.7 | - | -

Genes: WP_015403618.1, WP_015405356.1, WP_015405396.1